L-arginine biosynthesis in Streptomyces broussonetiae

Class: Amino-acid biosynthesis. Proteins placed by automatic annotation (unreviewed entries).

Sub-pathway: N(2)-acetyl-L-ornithine from L-glutamate
Step 1 of 4: amino-acid N-acetyltransferase (EC 2.3.1.1); glutamate N-acetyltransferase (EC 2.3.1.35). Genes: argJ (GQF42_10545, A0A6I6N5H4)
  L-glutamate + acetyl-CoA = N-acetyl-L-glutamate + CoA + H(+) [RHEA:24292]
  N(2)-acetyl-L-ornithine + L-glutamate = N-acetyl-L-glutamate + L-ornithine [RHEA:15349]
Step 2 of 4: acetylglutamate kinase (EC 2.7.2.8). Genes: argB (GQF42_10540, A0A6I6N494)
  N-acetyl-L-glutamate + ATP = N-acetyl-L-glutamyl 5-phosphate + ADP [RHEA:14629]
Step 3 of 4: N-acetyl-gamma-glutamyl-phosphate reductase (EC 1.2.1.38). Genes: argC (GQF42_10550, A0A6I6N4D7)
  N-acetyl-L-glutamate 5-semialdehyde + phosphate + NADP(+) = N-acetyl-L-glutamyl 5-phosphate + NADPH + H(+) [RHEA:21588]
Step 4 of 4: acetylornithine transaminase (EC 2.6.1.11). Genes: argD (GQF42_10535, A0A6I6MX03)
  N(2)-acetyl-L-ornithine + 2-oxoglutarate = N-acetyl-L-glutamate 5-semialdehyde + L-glutamate [RHEA:18049]

Sub-pathway: carbamoyl phosphate from bicarbonate
Step 1 of 1: carbamoyl-phosphate synthase (glutamine-hydrolyzing) (EC 6.3.5.5). Genes: carA (GQF42_10005, A0A6I6N0R6)
  hydrogencarbonate + L-glutamine + 2 ATP + H2O = carbamoyl phosphate + L-glutamate + 2 ADP + phosphate + 2 H(+) [RHEA:18633]
  L-glutamine + H2O = L-glutamate + NH4(+) [RHEA:15889]
Step 1 of 1: carbamoyl-phosphate synthase (glutamine-hydrolyzing) (EC 6.3.5.5); carbamoyl-phosphate synthase (ammonia) (EC 6.3.4.16). Genes: carB (GQF42_10000, A0A6I6MZ19)
  hydrogencarbonate + L-glutamine + 2 ATP + H2O = carbamoyl phosphate + L-glutamate + 2 ADP + phosphate + 2 H(+) [RHEA:18633]
  hydrogencarbonate + NH4(+) + 2 ATP = carbamoyl phosphate + 2 ADP + phosphate + 2 H(+) [RHEA:18029]

Sub-pathway: L-arginine from L-ornithine and carbamoyl phosphate
Step 2 of 3: argininosuccinate synthase (EC 6.3.4.5). Genes: argG (GQF42_10470, A0A6I6MWZ1), argG (GQF42_40770, A0A6I6NKS1)
  L-citrulline + L-aspartate + ATP = 2-(N(omega)-L-arginino)succinate + AMP + diphosphate + H(+) [RHEA:10932]
Step 3 of 3: argininosuccinate lyase (EC 4.3.2.1). Genes: argH (GQF42_10465, A0A6I6MTJ9)
  2-(N(omega)-L-arginino)succinate = fumarate + L-arginine [RHEA:24020]

Not placed at a step:
Other members. Genes: argR (GQF42_10530, A0A6I6MTK6)
